# Glyma.16G054400 targets

Organism: Glycine max
Source: PlantRegMap
Method: promoter scan with the factor's binding motif, no further support

Genes with the motif in their promoter (753):
Glyma.15G104800 Glyma.19G216500 Glyma.12G076500 Glyma.10G041000 Glyma.01G213400 Glyma.18G267500 Glyma.10G217400 Glyma.01G139100 Glyma.14G152300 Glyma.02G019500 Glyma.10G271200 Glyma.01G098300 Glyma.07G165800 Glyma.16G037900 Glyma.14G138300 Glyma.10G082700 Glyma.09G040800 Glyma.13G296900 Glyma.04G141200 Glyma.07G255300 Glyma.11G004800 Glyma.02G119700 Glyma.08G198600 Glyma.16G061700 Glyma.08G090000
Glyma.12G205600 Glyma.16G027000 Glyma.03G007100 Glyma.02G293600 Glyma.15G084200 Glyma.04G111200 Glyma.17G206100 Glyma.03G016400 Glyma.06G103400 Glyma.20G022800 Glyma.06G166700 Glyma.12G104100 Glyma.19G142300 Glyma.01G142800 Glyma.01G126600 Glyma.04G021900 Glyma.09G148300 Glyma.13G326000 Glyma.16G212600 Glyma.13G226300 Glyma.13G206900 Glyma.02G067500 Glyma.12G047300 Glyma.02G016600 Glyma.13G248400
Glyma.13G297900 Glyma.08G321600 Glyma.14G165500 Glyma.09G182300 Glyma.18G260400 Glyma.07G036000 Glyma.04G074500 Glyma.12G066600 Glyma.09G260600 Glyma.10G205500 Glyma.19G010600 Glyma.17G103500 Glyma.08G114400 Glyma.01G150200 Glyma.04G198700 Glyma.18G061600 Glyma.18G271500 Glyma.18G217000 Glyma.17G013400 Glyma.12G146000 Glyma.07G083400 Glyma.02G078600 Glyma.19G053700 Glyma.16G033700 Glyma.08G352100
Glyma.17G144600 Glyma.08G105400 Glyma.15G110500 Glyma.13G265300 Glyma.20G159600 Glyma.10G122800 Glyma.12G113900 Glyma.06G169200 Glyma.10G172600 Glyma.07G089800 Glyma.03G008700 Glyma.19G100100 Glyma.08G264700 Glyma.18G281700 Glyma.16G072600 Glyma.08G084000 Glyma.13G088900 Glyma.05G021900 Glyma.15G227400 Glyma.15G095000 Glyma.07G127600 Glyma.14G126100 Glyma.06G158900 Glyma.02G127000 Glyma.12G090600
Glyma.17G063700 Glyma.09G051600 Glyma.08G100000 Glyma.18G002000 Glyma.18G254800 Glyma.02G250700 Glyma.07G177600 Glyma.05G139500 Glyma.20G143000 Glyma.15G053600 Glyma.16G078900 Glyma.18G174800 Glyma.06G228600 Glyma.19G212800 Glyma.08G123300 Glyma.18G001400 Glyma.08G228200 Glyma.19G175200 Glyma.18G089000 Glyma.18G270600 Glyma.13G072200 Glyma.09G241400 Glyma.06G151400 Glyma.10G073500 Glyma.07G173600
Glyma.15G202200 Glyma.18G155000 Glyma.01G076700 Glyma.19G053500 Glyma.15G185300 Glyma.18G133100 Glyma.09G146600 Glyma.14G177800 Glyma.17G038000 Glyma.04G185100 Glyma.12G072200 Glyma.14G101100 Glyma.20G011000 Glyma.08G367100 Glyma.17G054600 Glyma.02G134000 Glyma.11G070700 Glyma.18G219700 Glyma.20G154300 Glyma.20G116400 Glyma.07G093000 Glyma.06G265800 Glyma.04G234700 Glyma.05G146600 Glyma.02G076900
Glyma.07G224900 Glyma.19G238700 Glyma.01G168800 Glyma.18G191600 Glyma.01G091400 Glyma.09G179800 Glyma.03G172600 Glyma.20G166900 Glyma.16G054100 Glyma.08G325000 Glyma.10G234700 Glyma.10G123800 Glyma.08G352200 Glyma.08G202800 Glyma.10G093600 Glyma.09G073300 Glyma.09G252300 Glyma.02G186100 Glyma.10G134500 Glyma.20G189600 Glyma.12G159700 Glyma.09G035300 Glyma.03G154600 Glyma.12G229800 Glyma.01G004800
Glyma.19G118700 Glyma.10G182400 Glyma.01G058600 Glyma.16G161000 Glyma.10G096100 Glyma.04G166800 Glyma.16G109700 Glyma.14G104900 Glyma.11G011500 Glyma.04G131600 Glyma.01G115300 Glyma.08G234400 Glyma.20G021900 Glyma.06G014000 Glyma.06G231000 Glyma.11G053000 Glyma.02G117300 Glyma.09G077500 Glyma.16G092800 Glyma.09G132600 Glyma.06G098100 Glyma.08G064200 Glyma.20G155000 Glyma.08G049100 Glyma.19G229400
Glyma.16G177500 Glyma.17G028900 Glyma.12G082000 Glyma.13G272400 Glyma.14G115100 Glyma.07G042000 Glyma.03G220900 Glyma.18G090700 Glyma.01G141100 Glyma.20G088400 Glyma.03G016200 Glyma.04G199600 Glyma.14G082200 Glyma.01G035800 Glyma.09G096600 Glyma.08G228800 Glyma.13G340500 Glyma.09G107900 Glyma.07G098100 Glyma.01G144100 Glyma.06G122300 Glyma.06G103100 Glyma.18G180600 Glyma.11G035200 Glyma.05G087600
Glyma.14G009100 Glyma.08G049900 Glyma.19G131700 Glyma.20G196900 Glyma.08G234500 Glyma.09G249600 Glyma.20G171900 Glyma.08G301700 Glyma.11G172100 Glyma.02G047200 Glyma.11G002700 Glyma.04G125900 Glyma.03G009300 Glyma.18G257900 Glyma.13G117900 Glyma.16G081800 Glyma.08G056600 Glyma.03G133200 Glyma.16G095800 Glyma.02G184300 Glyma.06G289200 Glyma.13G180700 Glyma.08G320100 Glyma.06G017600 Glyma.15G086800
Glyma.03G149900 Glyma.17G168400 Glyma.06G019500 Glyma.13G367800 Glyma.05G134800 Glyma.08G218100 Glyma.03G260500 Glyma.14G000800 Glyma.09G014000 Glyma.12G080200 Glyma.05G052400 Glyma.11G047000 Glyma.07G076200 Glyma.20G078300 Glyma.05G148700 Glyma.06G163000 Glyma.07G127500 Glyma.19G162100 Glyma.01G180900 Glyma.09G165700 Glyma.08G275600 Glyma.20G051600 Glyma.18G219600 Glyma.02G225200 Glyma.16G019000
Glyma.10G084400 Glyma.11G148900 Glyma.01G208400 Glyma.05G042200 Glyma.09G182100 Glyma.13G149100 Glyma.18G298300 Glyma.06G043200 Glyma.06G200300 Glyma.18G048200 Glyma.14G121200 Glyma.11G220500 Glyma.09G143600 Glyma.13G126100 Glyma.16G040600 Glyma.07G258300 Glyma.14G122700 Glyma.01G123800 Glyma.05G067900 Glyma.18G095000 Glyma.06G215000 Glyma.18G088800 Glyma.05G051400 Glyma.03G203400 Glyma.08G313800
Glyma.07G079900 Glyma.19G163100 Glyma.01G189200 Glyma.05G085000 Glyma.05G169000 Glyma.08G059800 Glyma.07G175800 Glyma.05G036100 Glyma.10G252700 Glyma.02G077000 Glyma.13G172500 Glyma.07G262300 Glyma.09G194500 Glyma.06G122800 Glyma.09G280700 Glyma.02G177800 Glyma.06G149700 Glyma.06G099600 Glyma.06G059300 Glyma.20G028200 Glyma.12G176900 Glyma.18G086700 Glyma.09G239600 Glyma.06G200500 Glyma.20G219700
Glyma.13G139800 Glyma.05G208100 Glyma.20G243800 Glyma.06G082700 Glyma.04G014100 Glyma.09G237100 Glyma.13G139100 Glyma.19G259200 Glyma.01G165800 Glyma.16G167800 Glyma.11G091000 Glyma.15G086700 Glyma.10G046900 Glyma.07G074100 Glyma.09G208500 Glyma.13G133000 Glyma.03G021200 Glyma.07G213200 Glyma.09G061600 Glyma.04G147200 Glyma.09G098600 Glyma.13G057400 Glyma.08G352300 Glyma.03G257100 Glyma.02G155300
Glyma.07G141300 Glyma.06G005500 Glyma.10G061300 Glyma.11G074000 Glyma.11G230300 Glyma.18G188500 Glyma.18G047000 Glyma.08G364400 Glyma.16G017900 Glyma.06G208800 Glyma.08G119200 Glyma.13G367900 Glyma.12G020400 Glyma.01G199700 Glyma.18G152600 Glyma.03G118300 Glyma.06G117400 Glyma.08G251200 Glyma.09G075200 Glyma.05G120100 Glyma.14G045100 Glyma.02G086900 Glyma.05G033500 Glyma.14G198400 Glyma.10G017200
Glyma.20G225400 Glyma.18G212800 Glyma.12G026500 Glyma.03G025400 Glyma.19G164300 Glyma.20G120700 Glyma.03G150700 Glyma.10G231100 Glyma.04G160800 Glyma.18G296200 Glyma.07G066300 Glyma.06G307600 Glyma.04G195300 Glyma.03G046000 Glyma.02G092500 Glyma.01G217500 Glyma.11G025000 Glyma.16G210200 Glyma.18G016700 Glyma.11G017600 Glyma.12G149300 Glyma.04G130700 Glyma.10G186900 Glyma.20G193500 Glyma.03G232400
Glyma.01G236200 Glyma.16G177900 Glyma.16G007900 Glyma.07G170200 Glyma.08G066300 Glyma.11G122400 Glyma.18G254300 Glyma.17G124900 Glyma.09G116300 Glyma.15G247900 Glyma.07G143900 Glyma.15G037400 Glyma.15G176100 Glyma.06G008200 Glyma.02G105700 Glyma.19G107200 Glyma.19G136100 Glyma.16G149200 Glyma.09G129600 Glyma.06G200400 Glyma.08G297400 Glyma.18G138600 Glyma.13G043600 Glyma.08G002000 Glyma.09G003800
Glyma.01G074800 Glyma.11G125900 Glyma.09G056500 Glyma.08G119000 Glyma.12G117800 Glyma.13G002500 Glyma.05G032800 Glyma.U024400 Glyma.07G065400 Glyma.09G223500 Glyma.14G082100 Glyma.09G254800 Glyma.16G064700 Glyma.19G198000 Glyma.06G161100 Glyma.10G025600 Glyma.10G086500 Glyma.12G140300 Glyma.07G212800 Glyma.09G063400 Glyma.10G109700 Glyma.19G197500 Glyma.12G130200 Glyma.13G135100 Glyma.06G274900
Glyma.06G074100 Glyma.11G033700 Glyma.09G090200 Glyma.13G132600 Glyma.07G062200 Glyma.02G053000 Glyma.11G006700 Glyma.05G129300 Glyma.02G168000 Glyma.19G150700 Glyma.06G186300 Glyma.09G081200 Glyma.20G155900 Glyma.03G168100 Glyma.06G053800 Glyma.18G233500 Glyma.06G066100 Glyma.01G044100 Glyma.19G076700 Glyma.U008300 Glyma.17G118400 Glyma.05G178700 Glyma.07G194300 Glyma.16G019100 Glyma.06G196200
Glyma.18G061900 Glyma.11G079000 Glyma.11G153100 Glyma.07G076400 Glyma.11G067500 Glyma.05G125200 Glyma.13G223100 Glyma.05G077200 Glyma.04G214300 Glyma.06G241500 Glyma.19G239000 Glyma.13G092400 Glyma.17G184600 Glyma.12G102400 Glyma.03G042500 Glyma.05G014500 Glyma.15G087900 Glyma.04G231900 Glyma.17G070100 Glyma.02G130400 Glyma.16G211200 Glyma.04G243000 Glyma.01G200400 Glyma.15G171300 Glyma.03G053600
Glyma.10G062900 Glyma.14G204400 Glyma.16G147700 Glyma.17G224300 Glyma.06G063300 Glyma.13G228300 Glyma.10G045300 Glyma.17G196000 Glyma.18G223900 Glyma.08G342200 Glyma.02G145300 Glyma.20G043400 Glyma.02G165600 Glyma.07G260400 Glyma.06G309800 Glyma.11G202700 Glyma.06G312700 Glyma.13G102200 Glyma.09G197400 Glyma.07G027900 Glyma.05G202500 Glyma.11G094900 Glyma.03G055600 Glyma.10G264400 Glyma.09G209500
Glyma.11G028500 Glyma.07G233900 Glyma.06G203600 Glyma.16G143700 Glyma.01G178100 Glyma.02G163600 Glyma.U026900 Glyma.10G003200 Glyma.10G209400 Glyma.20G231500 Glyma.16G082100 Glyma.15G164900 Glyma.13G343900 Glyma.07G221800 Glyma.18G144700 Glyma.14G074900 Glyma.14G063400 Glyma.12G004100 Glyma.13G264300 Glyma.08G126600 Glyma.17G059000 Glyma.04G067600 Glyma.15G214700 Glyma.02G210300 Glyma.03G082700
Glyma.03G122600 Glyma.06G213800 Glyma.20G164600 Glyma.02G299700 Glyma.15G124900 Glyma.13G362900 Glyma.17G148700 Glyma.07G000900 Glyma.08G366100 Glyma.15G064900 Glyma.18G280300 Glyma.02G177600 Glyma.20G128100 Glyma.09G062100 Glyma.07G260600 Glyma.08G009800 Glyma.18G079900 Glyma.06G186500 Glyma.07G262400 Glyma.05G178400 Glyma.08G307800 Glyma.06G309700 Glyma.06G309900 Glyma.15G031600 Glyma.12G105700
Glyma.15G220000 Glyma.04G138600 Glyma.20G062500 Glyma.08G132100 Glyma.14G167100 Glyma.14G150100 Glyma.01G200200 Glyma.04G050400 Glyma.14G159200 Glyma.07G094900 Glyma.13G118000 Glyma.07G074900 Glyma.13G197900 Glyma.15G223800 Glyma.02G018500 Glyma.10G114400 Glyma.01G175300 Glyma.19G151600 Glyma.13G040900 Glyma.16G208200 Glyma.09G250900 Glyma.08G163600 Glyma.20G241600 Glyma.06G013700 Glyma.15G206200
Glyma.10G281700 Glyma.12G055900 Glyma.01G065800 Glyma.19G080500 Glyma.04G017200 Glyma.12G111600 Glyma.20G223200 Glyma.16G050600 Glyma.19G235500 Glyma.05G021300 Glyma.11G173600 Glyma.20G113100 Glyma.19G114500 Glyma.06G188900 Glyma.10G169300 Glyma.16G004500 Glyma.U001700 Glyma.19G090200 Glyma.07G223100 Glyma.08G136200 Glyma.04G058500 Glyma.10G098400 Glyma.07G037100 Glyma.16G037400 Glyma.19G216400
Glyma.15G067700 Glyma.18G041900 Glyma.06G036000 Glyma.17G207900 Glyma.05G116300 Glyma.09G058500 Glyma.10G128000 Glyma.12G008200 Glyma.13G061600 Glyma.10G052200 Glyma.16G212100 Glyma.06G055900 Glyma.07G256100 Glyma.01G059100 Glyma.20G014900 Glyma.07G043700 Glyma.01G084200 Glyma.19G100700 Glyma.11G216900 Glyma.03G007400 Glyma.06G209700 Glyma.13G185600 Glyma.18G109900 Glyma.03G168000 Glyma.04G191400
Glyma.05G246200 Glyma.07G249500 Glyma.16G171300 Glyma.11G109500 Glyma.20G236700 Glyma.12G210400 Glyma.02G258900 Glyma.13G095400 Glyma.07G178700 Glyma.11G175500 Glyma.16G200000 Glyma.05G168200 Glyma.U039900 Glyma.08G014800 Glyma.07G260500 Glyma.08G251100 Glyma.01G228700 Glyma.12G081700 Glyma.02G296000 Glyma.01G122700 Glyma.06G061500 Glyma.09G018800 Glyma.09G069900 Glyma.08G278100 Glyma.01G007600
Glyma.04G101400 Glyma.14G190700 Glyma.10G091000 Glyma.06G317300 Glyma.08G005900 Glyma.06G141600 Glyma.12G127500 Glyma.05G167000 Glyma.20G126100 Glyma.08G114500 Glyma.05G215900 Glyma.18G012400 Glyma.03G192600 Glyma.17G007000 Glyma.11G149500 Glyma.08G094400 Glyma.07G269900 Glyma.06G300700 Glyma.20G044700 Glyma.19G238500 Glyma.07G044100 Glyma.13G028100 Glyma.05G206300 Glyma.08G326400 Glyma.19G073600
Glyma.01G026300 Glyma.01G214400 Glyma.04G060100 Glyma.14G074800 Glyma.16G144400 Glyma.10G003600 Glyma.05G047900 Glyma.10G128100 Glyma.U025500 Glyma.14G104300 Glyma.05G144900 Glyma.17G038500 Glyma.06G127300 Glyma.13G349300 Glyma.14G095300 Glyma.07G017600 Glyma.14G052700 Glyma.05G034300 Glyma.17G070000 Glyma.10G269800 Glyma.19G088400 Glyma.08G056500 Glyma.05G051500 Glyma.06G217300 Glyma.18G056700
Glyma.07G050100 Glyma.16G107800 Glyma.11G088900 Glyma.03G218200 Glyma.07G005700 Glyma.09G013200 Glyma.11G177000 Glyma.03G231000 Glyma.07G095600 Glyma.18G034100 Glyma.10G121000 Glyma.07G095500 Glyma.07G189400 Glyma.17G057700 Glyma.18G039700 Glyma.01G176800 Glyma.05G231600 Glyma.19G140600 Glyma.17G250100 Glyma.15G226200 Glyma.18G130300 Glyma.12G171100 Glyma.10G060700 Glyma.13G245200 Glyma.07G193800
Glyma.11G185900 Glyma.05G014900 Glyma.13G049500
